Lipoprotein biosynthesis (N-acyl transfer) in Streptomyces chattanoogensis

Class: Protein modification. Proteins placed by automatic annotation (unreviewed entries).

Member: apolipoprotein N-acyltransferase (EC 2.3.1.269). Genes: lnt (ADL29_27160, A0A0N0XT19), lnt (ADL29_28045, A0A0N0XVC9)
  N-terminal S-1,2-diacyl-sn-glyceryl-L-cysteinyl-[lipoprotein] + a glycerophospholipid = N-acyl-S-1,2-diacyl-sn-glyceryl-L-cysteinyl-[lipoprotein] + a 2-acyl-sn-glycero-3-phospholipid + H(+) [RHEA:48228]
